Regulon: Carubv10022259m.g targets (part 2 of 2)
Species: Capsella rubella
Database: PlantRegMap
Method: promoter motif matches that lie in conserved elements or pass the FunTFBS conservation filter

Targets with a motif in a conserved element, continued:
Carubv10011558m.g, Carubv10013378m.g, Carubv10018005m.g, Carubv10008688m.g, Carubv10003466m.g, Carubv10022543m.g, Carubv10026264m.g, Carubv10006752m.g, Carubv10002343m.g, Carubv10010485m.g, Carubv10012725m.g, Carubv10025477m.g, Carubv10000775m.g, Carubv10027930m.g, Carubv10011561m.g, Carubv10014628m.g, Carubv10006331m.g, Carubv10009711m.g, Carubv10000257m.g, Carubv10000201m.g, Carubv10004623m.g, Carubv10022887m.g, Carubv10018869m.g, Carubv10027243m.g, Carubv10003049m.g,
Carubv10016752m.g, Carubv10001000m.g, Carubv10004034m.g, Carubv10020956m.g, Carubv10000643m.g, Carubv10013312m.g, Carubv10000716m.g, Carubv10025802m.g, Carubv10000066m.g, Carubv10011687m.g, Carubv10021146m.g, Carubv10012901m.g, Carubv10004433m.g, Carubv10008630m.g, Carubv10023480m.g, Carubv10007306m.g, Carubv10026770m.g, Carubv10024155m.g, Carubv10005363m.g, Carubv10015047m.g, Carubv10011859m.g, Carubv10004529m.g, Carubv10018420m.g, Carubv10028261m.g, Carubv10021939m.g,
Carubv10006656m.g, Carubv10027772m.g, Carubv10009057m.g, Carubv10012979m.g, Carubv10009217m.g, Carubv10006030m.g, Carubv10013734m.g, Carubv10017834m.g, Carubv10002617m.g, Carubv10016961m.g, Carubv10016722m.g, Carubv10021491m.g, Carubv10021486m.g, Carubv10008511m.g, Carubv10022207m.g, Carubv10012467m.g, Carubv10010304m.g, Carubv10010373m.g, Carubv10020322m.g, Carubv10015369m.g, Carubv10018843m.g, Carubv10012411m.g, Carubv10012026m.g, Carubv10014845m.g, Carubv10019688m.g,
Carubv10004317m.g, Carubv10012258m.g, Carubv10010796m.g, Carubv10022427m.g, Carubv10023079m.g, Carubv10022525m.g, Carubv10020392m.g, Carubv10008465m.g, Carubv10001858m.g, Carubv10020347m.g, Carubv10008607m.g, Carubv10010532m.g, Carubv10013182m.g, Carubv10025912m.g, Carubv10014440m.g, Carubv10009459m.g, Carubv10008764m.g, Carubv10010598m.g, Carubv10008062m.g, Carubv10013865m.g, Carubv10027219m.g, Carubv10009398m.g, Carubv10020505m.g, Carubv10003873m.g, Carubv10004737m.g,
Carubv10015436m.g, Carubv10025691m.g, Carubv10015186m.g, Carubv10011394m.g, Carubv10025684m.g, Carubv10005083m.g, Carubv10025868m.g, Carubv10001220m.g, Carubv10021007m.g, Carubv10012558m.g, Carubv10024950m.g, Carubv10006271m.g, Carubv10022495m.g, Carubv10016430m.g, Carubv10003486m.g, Carubv10015683m.g, Carubv10019226m.g, Carubv10010563m.g, Carubv10005201m.g, Carubv10002490m.g, Carubv10009671m.g, Carubv10003283m.g, Carubv10014321m.g, Carubv10026718m.g, Carubv10000622m.g,
Carubv10004214m.g, Carubv10007050m.g, Carubv10003875m.g, Carubv10003019m.g, Carubv10023563m.g, Carubv10023736m.g, Carubv10008145m.g, Carubv10019537m.g, Carubv10000509m.g, Carubv10004304m.g, Carubv10015237m.g, Carubv10028662m.g, Carubv10018326m.g, Carubv10006355m.g, Carubv10012038m.g, Carubv10002759m.g, Carubv10001423m.g, Carubv10025976m.g, Carubv10012577m.g, Carubv10001627m.g, Carubv10018698m.g, Carubv10023446m.g, Carubv10027988m.g, Carubv10022349m.g, Carubv10011109m.g,
Carubv10021396m.g, Carubv10016536m.g, Carubv10024598m.g, Carubv10003129m.g, Carubv10014306m.g, Carubv10012827m.g, Carubv10015632m.g, Carubv10018646m.g, Carubv10009948m.g, Carubv10014720m.g, Carubv10004311m.g, Carubv10023240m.g, Carubv10025917m.g, Carubv10019552m.g, Carubv10026623m.g, Carubv10023855m.g, Carubv10021069m.g, Carubv10012618m.g, Carubv10027125m.g, Carubv10024671m.g, Carubv10023202m.g, Carubv10023957m.g, Carubv10013595m.g, Carubv10028063m.g, Carubv10014772m.g,
Carubv10005179m.g, Carubv10012984m.g, Carubv10003395m.g, Carubv10012889m.g, Carubv10011875m.g, Carubv10010751m.g, Carubv10001558m.g, Carubv10005334m.g, Carubv10005136m.g, Carubv10005894m.g, Carubv10005476m.g, Carubv10018151m.g, Carubv10001287m.g, Carubv10002675m.g, Carubv10017118m.g, Carubv10002410m.g, Carubv10005342m.g, Carubv10013512m.g, Carubv10028215m.g, Carubv10004251m.g, Carubv10020054m.g, Carubv10016709m.g, Carubv10020990m.g, Carubv10009771m.g, Carubv10014135m.g,
Carubv10023822m.g, Carubv10011981m.g, Carubv10000988m.g, Carubv10027640m.g, Carubv10027849m.g, Carubv10028507m.g, Carubv10018904m.g, Carubv10013262m.g, Carubv10008723m.g, Carubv10021705m.g, Carubv10002575m.g, Carubv10005257m.g, Carubv10013874m.g, Carubv10012164m.g, Carubv10014204m.g, Carubv10015856m.g, Carubv10015217m.g, Carubv10027777m.g, Carubv10009104m.g, Carubv10002453m.g, Carubv10016896m.g, Carubv10011187m.g, Carubv10019141m.g, Carubv10001538m.g, Carubv10026355m.g,
Carubv10027020m.g, Carubv10015352m.g, Carubv10010927m.g, Carubv10021085m.g, Carubv10011986m.g, Carubv10026449m.g, Carubv10004408m.g, Carubv10009227m.g, Carubv10026690m.g, Carubv10007151m.g, Carubv10000592m.g, Carubv10025843m.g, Carubv10002792m.g, Carubv10010045m.g, Carubv10007030m.g, Carubv10008284m.g, Carubv10014853m.g, Carubv10014391m.g, Carubv10010659m.g, Carubv10016731m.g, Carubv10008384m.g, Carubv10026017m.g, Carubv10025585m.g, Carubv10008023m.g, Carubv10012625m.g,
Carubv10015052m.g, Carubv10002466m.g, Carubv10016669m.g, Carubv10008710m.g, Carubv10008543m.g, Carubv10022756m.g, Carubv10006274m.g, Carubv10004269m.g, Carubv10003583m.g, Carubv10018492m.g, Carubv10007216m.g, Carubv10011360m.g, Carubv10003744m.g, Carubv10023595m.g, Carubv10013296m.g, Carubv10016632m.g, Carubv10000068m.g, Carubv10022824m.g, Carubv10011576m.g, Carubv10017939m.g, Carubv10016679m.g, Carubv10006501m.g, Carubv10002181m.g, Carubv10013451m.g, Carubv10013974m.g,
Carubv10004458m.g, Carubv10025833m.g, Carubv10015151m.g, Carubv10022654m.g, Carubv10024803m.g, Carubv10021691m.g, Carubv10021088m.g, Carubv10009579m.g, Carubv10012971m.g, Carubv10003804m.g, Carubv10027500m.g, Carubv10028356m.g, Carubv10001104m.g, Carubv10024418m.g, Carubv10013468m.g, Carubv10022847m.g, Carubv10025368m.g, Carubv10004327m.g, Carubv10017102m.g, Carubv10010237m.g, Carubv10025740m.g, Carubv10010781m.g, Carubv10010447m.g, Carubv10013310m.g, Carubv10001722m.g,
Carubv10014627m.g, Carubv10006766m.g, Carubv10001562m.g, Carubv10020055m.g, Carubv10020459m.g, Carubv10019137m.g, Carubv10012223m.g, Carubv10015204m.g, Carubv10020016m.g, Carubv10001648m.g, Carubv10010923m.g, Carubv10015333m.g, Carubv10009869m.g, Carubv10016042m.g, Carubv10008870m.g, Carubv10000092m.g, Carubv10026463m.g, Carubv10012608m.g, Carubv10004740m.g, Carubv10024975m.g, Carubv10003063m.g, Carubv10025392m.g, Carubv10005773m.g, Carubv10017998m.g, Carubv10013380m.g,
Carubv10001932m.g, Carubv10020285m.g, Carubv10019769m.g, Carubv10027290m.g, Carubv10005467m.g, Carubv10007526m.g, Carubv10023006m.g, Carubv10018932m.g, Carubv10024342m.g, Carubv10007849m.g, Carubv10020798m.g, Carubv10002282m.g, Carubv10017785m.g, Carubv10025386m.g, Carubv10028564m.g, Carubv10007612m.g, Carubv10019664m.g, Carubv10001705m.g, Carubv10013860m.g, Carubv10004901m.g, Carubv10024005m.g, Carubv10006307m.g, Carubv10025517m.g, Carubv10002520m.g, Carubv10026990m.g,
Carubv10007700m.g, Carubv10020052m.g, Carubv10008629m.g, Carubv10015465m.g, Carubv10020794m.g, Carubv10001376m.g, Carubv10024302m.g, Carubv10006559m.g, Carubv10014039m.g, Carubv10025508m.g, Carubv10011432m.g, Carubv10018383m.g, Carubv10017136m.g, Carubv10001208m.g, Carubv10003773m.g, Carubv10012727m.g, Carubv10005096m.g, Carubv10025350m.g, Carubv10026181m.g, Carubv10007623m.g, Carubv10003909m.g, Carubv10026144m.g, Carubv10005360m.g, Carubv10005586m.g, Carubv10001204m.g,
Carubv10018975m.g, Carubv10012111m.g, Carubv10026903m.g, Carubv10021990m.g, Carubv10023555m.g, Carubv10015974m.g, Carubv10022635m.g, Carubv10022522m.g, Carubv10005572m.g, Carubv10001575m.g, Carubv10025566m.g, Carubv10023640m.g, Carubv10019355m.g, Carubv10018651m.g, Carubv10011254m.g, Carubv10010035m.g, Carubv10011934m.g, Carubv10016753m.g, Carubv10028405m.g, Carubv10011404m.g, Carubv10025278m.g, Carubv10000537m.g, Carubv10003620m.g, Carubv10021453m.g, Carubv10007976m.g,
Carubv10012122m.g, Carubv10020821m.g, Carubv10007217m.g, Carubv10015378m.g, Carubv10008812m.g, Carubv10003431m.g, Carubv10011994m.g, Carubv10020906m.g, Carubv10021914m.g, Carubv10004457m.g, Carubv10013763m.g, Carubv10012004m.g, Carubv10022211m.g, Carubv10003748m.g, Carubv10022840m.g, Carubv10027741m.g, Carubv10005152m.g, Carubv10020854m.g, Carubv10005593m.g, Carubv10025973m.g, Carubv10000584m.g, Carubv10007318m.g, Carubv10026079m.g, Carubv10011788m.g, Carubv10014432m.g,
Carubv10018166m.g, Carubv10009883m.g, Carubv10028150m.g, Carubv10018804m.g, Carubv10010835m.g, Carubv10012396m.g, Carubv10004800m.g, Carubv10011837m.g, Carubv10003828m.g, Carubv10015211m.g, Carubv10011979m.g, Carubv10009167m.g, Carubv10023918m.g, Carubv10013491m.g, Carubv10020950m.g, Carubv10021350m.g, Carubv10020483m.g, Carubv10004285m.g, Carubv10010950m.g, Carubv10022502m.g, Carubv10012949m.g, Carubv10007291m.g, Carubv10007821m.g, Carubv10010386m.g, Carubv10026270m.g,
Carubv10026048m.g, Carubv10012103m.g, Carubv10013455m.g, Carubv10019690m.g, Carubv10014733m.g, Carubv10009762m.g, Carubv10012611m.g, Carubv10005919m.g, Carubv10026684m.g, Carubv10017433m.g, Carubv10005699m.g, Carubv10018055m.g, Carubv10026331m.g, Carubv10013586m.g, Carubv10016631m.g, Carubv10025939m.g, Carubv10011340m.g, Carubv10028578m.g, Carubv10012759m.g, Carubv10015130m.g, Carubv10019645m.g, Carubv10005470m.g, Carubv10011590m.g, Carubv10018692m.g, Carubv10004355m.g,
Carubv10015896m.g, Carubv10006382m.g, Carubv10008889m.g, Carubv10009058m.g, Carubv10002629m.g, Carubv10011717m.g, Carubv10014987m.g, Carubv10022175m.g, Carubv10013389m.g, Carubv10019066m.g, Carubv10016362m.g, Carubv10028296m.g, Carubv10026620m.g, Carubv10018786m.g, Carubv10024940m.g, Carubv10026700m.g, Carubv10011734m.g, Carubv10026960m.g, Carubv10023521m.g, Carubv10018417m.g, Carubv10006351m.g, Carubv10020719m.g, Carubv10018362m.g, Carubv10015255m.g, Carubv10026452m.g,
Carubv10001721m.g, Carubv10016375m.g, Carubv10001872m.g, Carubv10014320m.g, Carubv10017399m.g, Carubv10020041m.g, Carubv10026566m.g, Carubv10014215m.g, Carubv10001029m.g, Carubv10023533m.g, Carubv10003217m.g, Carubv10015925m.g, Carubv10016605m.g, Carubv10000856m.g, Carubv10019443m.g, Carubv10000217m.g, Carubv10028020m.g, Carubv10004649m.g, Carubv10001615m.g, Carubv10004356m.g, Carubv10009422m.g, Carubv10012358m.g, Carubv10027919m.g, Carubv10003769m.g, Carubv10009047m.g,
Carubv10006532m.g, Carubv10013439m.g, Carubv10011326m.g, Carubv10021323m.g, Carubv10007809m.g, Carubv10002691m.g, Carubv10015025m.g, Carubv10020561m.g, Carubv10016082m.g, Carubv10000560m.g, Carubv10006316m.g, Carubv10026683m.g, Carubv10024731m.g, Carubv10022018m.g, Carubv10000778m.g, Carubv10008204m.g, Carubv10021471m.g, Carubv10003973m.g, Carubv10005057m.g, Carubv10004472m.g, Carubv10021366m.g, Carubv10012492m.g, Carubv10011785m.g, Carubv10019258m.g, Carubv10007536m.g,
Carubv10024739m.g, Carubv10023361m.g, Carubv10002579m.g, Carubv10016081m.g, Carubv10006092m.g, Carubv10014138m.g, Carubv10008695m.g, Carubv10013293m.g, Carubv10022360m.g, Carubv10027834m.g, Carubv10017199m.g, Carubv10016444m.g, Carubv10013213m.g, Carubv10019970m.g, Carubv10019371m.g, Carubv10023536m.g, Carubv10002837m.g, Carubv10021266m.g, Carubv10027153m.g, Carubv10028318m.g, Carubv10009848m.g, Carubv10008117m.g, Carubv10008887m.g, Carubv10027923m.g, Carubv10013748m.g,
Carubv10010010m.g, Carubv10028227m.g, Carubv10006788m.g, Carubv10024934m.g, Carubv10025705m.g, Carubv10006982m.g, Carubv10015104m.g, Carubv10016574m.g, Carubv10017978m.g, Carubv10007080m.g, Carubv10025986m.g, Carubv10000996m.g, Carubv10023131m.g, Carubv10018930m.g, Carubv10007143m.g, Carubv10010709m.g, Carubv10025216m.g, Carubv10022584m.g, Carubv10008900m.g, Carubv10002857m.g, Carubv10010416m.g, Carubv10019228m.g, Carubv10007679m.g, Carubv10022866m.g, Carubv10023107m.g,
Carubv10017659m.g, Carubv10013794m.g, Carubv10007097m.g, Carubv10012336m.g, Carubv10016980m.g, Carubv10003060m.g, Carubv10002289m.g, Carubv10001487m.g, Carubv10017083m.g, Carubv10003229m.g, Carubv10007227m.g, Carubv10017642m.g, Carubv10008939m.g, Carubv10012851m.g, Carubv10022767m.g, Carubv10016485m.g, Carubv10014015m.g, Carubv10007608m.g, Carubv10014265m.g, Carubv10003467m.g, Carubv10009545m.g, Carubv10013412m.g, Carubv10007647m.g, Carubv10004932m.g, Carubv10001051m.g,
Carubv10015709m.g, Carubv10000681m.g, Carubv10025916m.g, Carubv10011668m.g, Carubv10007314m.g, Carubv10024858m.g, Carubv10011269m.g, Carubv10013787m.g, Carubv10022699m.g, Carubv10004402m.g, Carubv10022875m.g, Carubv10025793m.g, Carubv10001638m.g, Carubv10023682m.g, Carubv10012279m.g, Carubv10014255m.g, Carubv10026024m.g, Carubv10012447m.g, Carubv10017902m.g, Carubv10005660m.g, Carubv10019795m.g, Carubv10027805m.g, Carubv10010493m.g, Carubv10025710m.g, Carubv10016069m.g,
Carubv10004322m.g, Carubv10025754m.g, Carubv10016036m.g, Carubv10025002m.g, Carubv10002381m.g, Carubv10026715m.g, Carubv10009341m.g, Carubv10002729m.g, Carubv10014618m.g, Carubv10001098m.g, Carubv10009219m.g, Carubv10012018m.g, Carubv10011899m.g, Carubv10000520m.g, Carubv10004553m.g, Carubv10015583m.g, Carubv10010920m.g, Carubv10027910m.g, Carubv10003979m.g, Carubv10016622m.g, Carubv10006898m.g, Carubv10014962m.g, Carubv10003404m.g, Carubv10006951m.g, Carubv10027633m.g,
Carubv10020129m.g, Carubv10025749m.g, Carubv10019295m.g, Carubv10024870m.g, Carubv10019706m.g, Carubv10021347m.g, Carubv10012606m.g, Carubv10014800m.g, Carubv10023068m.g, Carubv10011973m.g, Carubv10028203m.g, Carubv10012073m.g, Carubv10028502m.g, Carubv10017170m.g, Carubv10002232m.g, Carubv10005860m.g, Carubv10000156m.g, Carubv10026609m.g, Carubv10005951m.g, Carubv10020896m.g, Carubv10006130m.g, Carubv10004292m.g, Carubv10009043m.g, Carubv10013227m.g, Carubv10010764m.g,
Carubv10026179m.g, Carubv10006437m.g, Carubv10024617m.g, Carubv10025654m.g, Carubv10023923m.g, Carubv10020395m.g, Carubv10024911m.g, Carubv10005845m.g, Carubv10010081m.g, Carubv10002161m.g, Carubv10008317m.g, Carubv10000105m.g, Carubv10021438m.g, Carubv10019234m.g, Carubv10006365m.g, Carubv10004743m.g, Carubv10007508m.g, Carubv10014984m.g, Carubv10014951m.g, Carubv10024874m.g, Carubv10005817m.g, Carubv10002506m.g, Carubv10021423m.g, Carubv10010860m.g, Carubv10007818m.g,
Carubv10028180m.g, Carubv10011939m.g, Carubv10017757m.g, Carubv10011121m.g, Carubv10028465m.g, Carubv10013715m.g, Carubv10002805m.g, Carubv10013542m.g, Carubv10013204m.g, Carubv10017722m.g, Carubv10016180m.g, Carubv10010022m.g, Carubv10010850m.g, Carubv10008691m.g, Carubv10018919m.g, Carubv10004499m.g, Carubv10006191m.g, Carubv10027324m.g, Carubv10002850m.g, Carubv10015061m.g, Carubv10012400m.g, Carubv10014979m.g, Carubv10010677m.g, Carubv10022235m.g, Carubv10014007m.g,
Carubv10022552m.g, Carubv10022221m.g, Carubv10009895m.g, Carubv10018860m.g, Carubv10024707m.g, Carubv10003812m.g, Carubv10012261m.g, Carubv10011203m.g, Carubv10012475m.g, Carubv10012464m.g, Carubv10018406m.g, Carubv10015516m.g, Carubv10025841m.g, Carubv10025516m.g, Carubv10006714m.g, Carubv10008180m.g, Carubv10005638m.g, Carubv10006552m.g, Carubv10019934m.g, Carubv10008982m.g, Carubv10009575m.g, Carubv10018534m.g, Carubv10013222m.g, Carubv10019911m.g, Carubv10009432m.g,
Carubv10012159m.g, Carubv10018310m.g, Carubv10021664m.g, Carubv10011354m.g, Carubv10021081m.g, Carubv10005062m.g, Carubv10018972m.g, Carubv10018933m.g, Carubv10008504m.g, Carubv10007691m.g, Carubv10028644m.g, Carubv10008027m.g, Carubv10002795m.g, Carubv10015814m.g, Carubv10021857m.g, Carubv10013566m.g, Carubv10007748m.g, Carubv10022780m.g, Carubv10027488m.g, Carubv10004294m.g, Carubv10002530m.g, Carubv10023869m.g, Carubv10022791m.g, Carubv10008933m.g, Carubv10006543m.g,
Carubv10012974m.g, Carubv10020019m.g, Carubv10013454m.g, Carubv10016243m.g, Carubv10007275m.g, Carubv10021823m.g, Carubv10002715m.g, Carubv10013174m.g, Carubv10021875m.g, Carubv10015769m.g, Carubv10003721m.g, Carubv10008089m.g, Carubv10003241m.g, Carubv10027935m.g, Carubv10016093m.g, Carubv10023948m.g, Carubv10000978m.g, Carubv10020954m.g, Carubv10023302m.g, Carubv10006264m.g, Carubv10017429m.g, Carubv10009262m.g, Carubv10024384m.g, Carubv10013813m.g, Carubv10007962m.g,
Carubv10009634m.g, Carubv10007435m.g, Carubv10005383m.g, Carubv10024840m.g, Carubv10001559m.g, Carubv10013839m.g, Carubv10019254m.g, Carubv10020389m.g, Carubv10013774m.g, Carubv10024113m.g, Carubv10004419m.g, Carubv10023419m.g, Carubv10019238m.g, Carubv10022692m.g, Carubv10024819m.g, Carubv10002529m.g, Carubv10005622m.g, Carubv10025408m.g, Carubv10021904m.g, Carubv10011656m.g, Carubv10010995m.g, Carubv10018304m.g, Carubv10028295m.g, Carubv10001133m.g, Carubv10025494m.g,
Carubv10025887m.g, Carubv10021249m.g, Carubv10018305m.g, Carubv10014434m.g, Carubv10015215m.g, Carubv10006338m.g, Carubv10014847m.g, Carubv10013253m.g, Carubv10014965m.g, Carubv10011162m.g, Carubv10015972m.g, Carubv10000088m.g, Carubv10003225m.g, Carubv10026701m.g, Carubv10000342m.g, Carubv10003514m.g, Carubv10015079m.g, Carubv10014153m.g, Carubv10013100m.g, Carubv10009129m.g, Carubv10011417m.g, Carubv10026153m.g, Carubv10009142m.g, Carubv10023252m.g, Carubv10024059m.g,
Carubv10027740m.g, Carubv10021734m.g, Carubv10009911m.g, Carubv10010013m.g, Carubv10005788m.g, Carubv10009846m.g, Carubv10012430m.g, Carubv10005193m.g, Carubv10021176m.g, Carubv10010053m.g, Carubv10000709m.g, Carubv10020415m.g, Carubv10013838m.g, Carubv10013663m.g, Carubv10000020m.g, Carubv10001086m.g, Carubv10022158m.g, Carubv10001141m.g, Carubv10019184m.g, Carubv10003123m.g, Carubv10008748m.g, Carubv10004232m.g, Carubv10004121m.g, Carubv10013449m.g, Carubv10001706m.g,
Carubv10017573m.g, Carubv10010349m.g, Carubv10016416m.g, Carubv10007159m.g, Carubv10026360m.g, Carubv10015296m.g, Carubv10011548m.g, Carubv10012967m.g, Carubv10019059m.g, Carubv10000687m.g, Carubv10005064m.g, Carubv10012561m.g, Carubv10004629m.g, Carubv10022313m.g, Carubv10023279m.g, Carubv10004603m.g, Carubv10023588m.g, Carubv10026004m.g, Carubv10000393m.g, Carubv10009444m.g, Carubv10006772m.g, Carubv10006978m.g, Carubv10020631m.g, Carubv10008497m.g, Carubv10005453m.g,
Carubv10011150m.g, Carubv10012493m.g, Carubv10020629m.g, Carubv10016650m.g, Carubv10008561m.g, Carubv10024585m.g, Carubv10015070m.g, Carubv10025667m.g, Carubv10014322m.g, Carubv10001136m.g, Carubv10011207m.g, Carubv10012810m.g, Carubv10016664m.g, Carubv10008088m.g, Carubv10028303m.g, Carubv10019739m.g, Carubv10006012m.g, Carubv10015192m.g, Carubv10016225m.g, Carubv10003239m.g, Carubv10017861m.g, Carubv10016040m.g, Carubv10012723m.g, Carubv10010647m.g, Carubv10026028m.g,
Carubv10017521m.g, Carubv10025388m.g, Carubv10004163m.g, Carubv10004828m.g, Carubv10017517m.g, Carubv10014747m.g, Carubv10019817m.g, Carubv10005238m.g, Carubv10016049m.g, Carubv10018016m.g, Carubv10007449m.g, Carubv10016654m.g, Carubv10013033m.g, Carubv10006227m.g, Carubv10000752m.g, Carubv10014895m.g, Carubv10006594m.g, Carubv10012113m.g, Carubv10011998m.g, Carubv10023026m.g, Carubv10022086m.g, Carubv10000321m.g, Carubv10010384m.g, Carubv10005012m.g, Carubv10015670m.g,
Carubv10024243m.g, Carubv10015507m.g, Carubv10016074m.g, Carubv10017248m.g, Carubv10001105m.g, Carubv10026445m.g, Carubv10021995m.g, Carubv10011126m.g, Carubv10001515m.g, Carubv10006299m.g, Carubv10013076m.g, Carubv10012013m.g, Carubv10006439m.g, Carubv10028457m.g, Carubv10022003m.g, Carubv10025856m.g, Carubv10001372m.g, Carubv10017966m.g, Carubv10026168m.g, Carubv10001155m.g, Carubv10015505m.g, Carubv10009673m.g, Carubv10024609m.g, Carubv10013075m.g, Carubv10015195m.g,
Carubv10006420m.g, Carubv10012982m.g, Carubv10020756m.g, Carubv10017990m.g, Carubv10024041m.g, Carubv10014414m.g, Carubv10002267m.g, Carubv10024501m.g, Carubv10001346m.g, Carubv10026229m.g, Carubv10013548m.g, Carubv10026585m.g, Carubv10008487m.g, Carubv10024596m.g, Carubv10023112m.g, Carubv10025829m.g, Carubv10024601m.g, Carubv10010904m.g, Carubv10021619m.g, Carubv10017588m.g, Carubv10001186m.g, Carubv10019999m.g, Carubv10028105m.g, Carubv10019136m.g, Carubv10007085m.g,
Carubv10013335m.g, Carubv10020084m.g, Carubv10017759m.g, Carubv10014598m.g, Carubv10024142m.g, Carubv10023142m.g, Carubv10026784m.g, Carubv10026021m.g, Carubv10027688m.g, Carubv10021078m.g, Carubv10021701m.g, Carubv10015081m.g, Carubv10014093m.g, Carubv10015234m.g, Carubv10015341m.g, Carubv10017491m.g, Carubv10000087m.g, Carubv10016840m.g, Carubv10019245m.g, Carubv10027029m.g, Carubv10018561m.g, Carubv10016277m.g, Carubv10020370m.g, Carubv10019591m.g, Carubv10023744m.g,
Carubv10004179m.g, Carubv10005324m.g, Carubv10024026m.g, Carubv10004952m.g, Carubv10011611m.g, Carubv10025812m.g, Carubv10002814m.g, Carubv10000881m.g, Carubv10019368m.g, Carubv10023151m.g, Carubv10001630m.g, Carubv10001620m.g, Carubv10019526m.g, Carubv10023044m.g, Carubv10000526m.g, Carubv10004947m.g, Carubv10003213m.g, Carubv10003507m.g, Carubv10007792m.g, Carubv10004027m.g, Carubv10017267m.g, Carubv10020194m.g, Carubv10024988m.g, Carubv10001690m.g, Carubv10023501m.g,
Carubv10009120m.g, Carubv10015918m.g, Carubv10009812m.g, Carubv10018315m.g, Carubv10010378m.g, Carubv10020976m.g, Carubv10021946m.g, Carubv10005917m.g, Carubv10002367m.g, Carubv10018486m.g, Carubv10021847m.g, Carubv10019248m.g, Carubv10003664m.g, Carubv10012676m.g, Carubv10025050m.g, Carubv10001494m.g, Carubv10013409m.g, Carubv10005852m.g, Carubv10003462m.g, Carubv10011468m.g, Carubv10002588m.g, Carubv10000678m.g, Carubv10003997m.g, Carubv10010681m.g, Carubv10023203m.g,
Carubv10005060m.g, Carubv10019364m.g, Carubv10015858m.g, Carubv10016319m.g, Carubv10009469m.g, Carubv10008536m.g, Carubv10007135m.g, Carubv10018976m.g, Carubv10002666m.g, Carubv10018910m.g, Carubv10011689m.g, Carubv10004480m.g, Carubv10025215m.g, Carubv10012415m.g, Carubv10025445m.g, Carubv10008495m.g, Carubv10013210m.g, Carubv10004454m.g, Carubv10022168m.g, Carubv10015373m.g, Carubv10001121m.g, Carubv10016695m.g, Carubv10015141m.g, Carubv10016267m.g, Carubv10010791m.g,
Carubv10011790m.g, Carubv10013574m.g, Carubv10006208m.g, Carubv10000153m.g, Carubv10005967m.g, Carubv10017040m.g, Carubv10003513m.g, Carubv10026134m.g, Carubv10013478m.g, Carubv10015978m.g, Carubv10007046m.g, Carubv10023498m.g, Carubv10001875m.g, Carubv10001742m.g, Carubv10016145m.g, Carubv10022303m.g, Carubv10001762m.g, Carubv10005666m.g, Carubv10017469m.g, Carubv10012157m.g, Carubv10006542m.g, Carubv10013958m.g, Carubv10022391m.g, Carubv10008682m.g, Carubv10003482m.g,
Carubv10013620m.g, Carubv10024323m.g, Carubv10011827m.g, Carubv10011314m.g, Carubv10016587m.g, Carubv10013371m.g, Carubv10011916m.g, Carubv10012550m.g, Carubv10015832m.g, Carubv10007634m.g, Carubv10020037m.g, Carubv10001521m.g, Carubv10026247m.g, Carubv10008958m.g, Carubv10002435m.g, Carubv10026214m.g, Carubv10000030m.g, Carubv10007190m.g, Carubv10002750m.g, Carubv10010126m.g, Carubv10010540m.g, Carubv10025468m.g, Carubv10020432m.g, Carubv10026599m.g, Carubv10027081m.g,
Carubv10018821m.g, Carubv10008913m.g, Carubv10013726m.g, Carubv10020225m.g, Carubv10016774m.g, Carubv10019160m.g, Carubv10015076m.g, Carubv10004980m.g, Carubv10002246m.g, Carubv10011342m.g, Carubv10022777m.g, Carubv10006797m.g, Carubv10009346m.g, Carubv10013641m.g, Carubv10015226m.g, Carubv10023938m.g, Carubv10014026m.g, Carubv10026405m.g, Carubv10011729m.g, Carubv10012760m.g, Carubv10027265m.g, Carubv10019584m.g, Carubv10004840m.g, Carubv10022076m.g, Carubv10020211m.g,
Carubv10015092m.g, Carubv10022856m.g, Carubv10002632m.g, Carubv10012083m.g, Carubv10006395m.g, Carubv10012985m.g, Carubv10011881m.g, Carubv10026830m.g, Carubv10020670m.g, Carubv10020397m.g, Carubv10000254m.g, Carubv10007529m.g, Carubv10015869m.g, Carubv10015656m.g, Carubv10010338m.g, Carubv10024871m.g, Carubv10000300m.g, Carubv10016286m.g, Carubv10027195m.g, Carubv10004442m.g, Carubv10011206m.g, Carubv10014214m.g, Carubv10015636m.g, Carubv10009913m.g, Carubv10021127m.g,
Carubv10022683m.g, Carubv10004008m.g, Carubv10002313m.g, Carubv10009226m.g, Carubv10020836m.g, Carubv10027555m.g, Carubv10017285m.g, Carubv10018688m.g, Carubv10025324m.g, Carubv10006999m.g, Carubv10025756m.g, Carubv10009122m.g, Carubv10024747m.g, Carubv10007361m.g, Carubv10001359m.g, Carubv10016263m.g, Carubv10006588m.g, Carubv10014927m.g, Carubv10009791m.g, Carubv10013238m.g, Carubv10015250m.g, Carubv10010255m.g, Carubv10012023m.g, Carubv10002709m.g, Carubv10011373m.g,
Carubv10012392m.g, Carubv10003027m.g, Carubv10023663m.g, Carubv10000313m.g, Carubv10000177m.g, Carubv10016676m.g, Carubv10005423m.g, Carubv10007704m.g, Carubv10014760m.g, Carubv10014365m.g, Carubv10028366m.g, Carubv10022050m.g, Carubv10005210m.g, Carubv10016633m.g, Carubv10018544m.g, Carubv10015520m.g, Carubv10021479m.g, Carubv10018068m.g, Carubv10003230m.g, Carubv10013976m.g, Carubv10009806m.g, Carubv10006919m.g, Carubv10011671m.g, Carubv10028492m.g, Carubv10028007m.g,
Carubv10000691m.g, Carubv10013710m.g, Carubv10018947m.g, Carubv10007520m.g, Carubv10010582m.g, Carubv10012487m.g, Carubv10014151m.g, Carubv10017436m.g, Carubv10006258m.g, Carubv10023134m.g, Carubv10006234m.g, Carubv10013899m.g
